A KEGG organism pathway
Organism: Chitinophaga sp. MD30 (Prokaryotes > Bacteria > Bacteroidota > Chitinophaga)
Genes are placed on KEGG's reference pathway by orthology. The organism may not use every step.

Reaction sequence 1 (genes listed for only part of it)
1. Glycine => L-Serine. 5,10-Methylenetetrahydrofolate + Glycine + H2O <=> Tetrahydrofolate + L-Serine (R00945, EC 2.1.2.1). Catalysed by glycine hydroxymethyltransferase: glyA (CK934_01760).
2. L-Serine => Hydroxypyruvate. Reaction R00588. No gene is listed for this step.
3. Hydroxypyruvate => D-Glycerate. D-Glycerate + NAD+ <=> Hydroxypyruvate + NADH + H+ (R01388, EC 1.1.1.29). Catalysed by glycerate dehydrogenase: CK934_10340.
4. D-Glycerate => 2-Phospho-D-glycerate. D-Glycerate + ATP <=> 2-Phospho-D-glycerate + ADP (R08572, EC 2.7.1.165). Catalysed by glycerate 2-kinase: CK934_09255.
5. 2-Phospho-D-glycerate <=> Phosphoenolpyruvate. 2-Phospho-D-glycerate <=> Phosphoenolpyruvate + H2O (R00658, EC 4.2.1.11). Catalysed by enolase 1/2/3: CK934_07235.
6. Phosphoenolpyruvate => Oxaloacetate. Orthophosphate + Oxaloacetate <=> H2O + Phosphoenolpyruvate + CO2 (R00345, EC 4.1.1.31). Catalysed by phosphoenolpyruvate carboxylase: CK934_08730.
7. Oxaloacetate => (S)-Malate. (S)-Malate + NAD+ <=> Oxaloacetate + NADH + H+ (R00342, EC 1.1.1.37). Catalysed by malate dehydrogenase: mdh (CK934_10400).
8. (S)-Malate => L-Malyl-CoA. Reaction R01256. No gene is listed for this step.
9. L-Malyl-CoA => Glyoxylate. Reaction R00473. No gene is listed for this step.
10. Glyoxylate => Glycine. Reaction R00588. No gene is listed for this step.

Reaction sequence 2 (genes listed for only part of it)
1. Phosphoenolpyruvate => (2R)-O-Phospho-3-sulfolactate. (2R)-O-Phospho-3-sulfolactate <=> Sulfite + Phosphoenolpyruvate (R07476, EC 4.4.1.19). Catalysed by phosphosulfolactate synthase: CK934_10505.
2. (2R)-O-Phospho-3-sulfolactate => (2R)-3-Sulfolactate. (2R)-O-Phospho-3-sulfolactate + H2O <=> (2R)-3-Sulfolactate + Orthophosphate (R05789, EC 3.1.3.71). Catalysed by 2-phosphosulfolactate phosphatase: CK934_04165.
3. (2R)-3-Sulfolactate => 3-Sulfopyruvate. (2R)-3-Sulfolactate + NAD+ <=> 3-Sulfopyruvate + NADH + H+ (R07136, EC 1.1.1.337, 1.1.1.37). Catalysed by malate dehydrogenase: mdh; L-2-hydroxycarboxylate dehydrogenase (NAD+): CK934_28440.
4. 3-Sulfopyruvate => Sulfoacetaldehyde. Reaction R05774. No gene is listed for this step.
5. Sulfoacetaldehyde => Coenzyme M. Reaction R09153. No gene is listed for this step.

Reaction sequence 3 (genes listed for only part of it)
1. 3-Phospho-D-glycerate => 3-Phosphonooxypyruvate. 3-Phospho-D-glycerate + NAD+ <=> 3-Phosphonooxypyruvate + NADH + H+ (R01513, EC 1.1.1.95). Catalysed by D-3-phosphoglycerate dehydrogenase / 2-oxoglutarate reductase: CK934_07725, CK934_19910.
2. 3-Phosphonooxypyruvate => O-Phospho-L-serine. O-Phospho-L-serine + 2-Oxoglutarate <=> 3-Phosphonooxypyruvate + L-Glutamate (R04173, EC 2.6.1.52). Catalysed by phosphoserine aminotransferase: CK934_07100.
3. O-Phospho-L-serine => L-Serine. Reaction R00582. No gene is listed for this step.

Reaction sequence 4 (genes listed for only part of it)
1. Formaldehyde => Glycerone. Reaction R01440. No gene is listed for this step.
2. Glycerone => Glycerone phosphate. Reaction R01011. No gene is listed for this step.
3. Glycerone phosphate <=> D-Fructose 1,6-bisphosphate. D-Fructose 1,6-bisphosphate <=> Glycerone phosphate + D-Glyceraldehyde 3-phosphate (R01068, EC 4.1.2.13). Catalysed by fructose-bisphosphate aldolase, class II: CK934_20690; fructose-bisphosphate aldolase, class I: CK934_13185.
4. D-Fructose 1,6-bisphosphate => D-Fructose 6-phosphate. D-Fructose 1,6-bisphosphate + H2O <=> D-Fructose 6-phosphate + Orthophosphate (R00762, EC 3.1.3.11). Catalysed by fructose-1,6-bisphosphatase I: CK934_22840.

Further reactions
- Acetate <=> Acetyl-CoA. ATP + Acetate + CoA <=> AMP + Diphosphate + Acetyl-CoA (R00235, EC 6.2.1.1). Catalysed by acetyl-CoA synthetase: acs (CK934_05875).
- D-Fructose 6-phosphate => D-Fructose 1,6-bisphosphate. ATP + D-Fructose 6-phosphate <=> ADP + D-Fructose 1,6-bisphosphate (R00756, EC 2.7.1.11). Catalysed by 6-phosphofructokinase 1: pfkA (CK934_12820).
- L-Serine => 5,10-Methylenetetrahydromethanopterin. L-Serine + 5,6,7,8-Tetrahydromethanopterin <=> 5,10-Methylenetetrahydromethanopterin + Glycine + H2O (R09099, EC 2.1.2.1). Catalysed by glycine hydroxymethyltransferase: glyA.
- 2-Phospho-D-glycerate <=> 3-Phospho-D-glycerate (R01518, EC 5.4.2.12). Catalysed by 2,3-bisphosphoglycerate-independent phosphoglycerate mutase: CK934_03300.
- S-(Hydroxymethyl)glutathione => S-Formylglutathione. S-(Hydroxymethyl)glutathione + NAD+ <=> S-Formylglutathione + NADH + H+ (R06983, EC 1.1.1.284). Catalysed by S-(hydroxymethyl)glutathione dehydrogenase / alcohol dehydrogenase: CK934_24115.

Compounds on the reference map, across all species
CO2; Pyruvate; Acetyl-CoA; Acetate; Oxaloacetate; Glycine; Glyoxylate; Formate; L-Serine; Formaldehyde; Phosphoenolpyruvate; L-Tyrosine; D-Fructose 6-phosphate; Tetrahydrofolate; Glycerone phosphate; D-Glyceraldehyde 3-phosphate; Methanol; 5,10-Methylenetetrahydrofolate; (S)-Malate; Hydroxypyruvate; Glycerone; 3-Phospho-D-glycerate; D-Ribulose 5-phosphate; Methylamine; Acetyl phosphate; D-Xylulose 5-phosphate; CO; D-Glycerate; 2-Oxoadipate; D-Fructose 1,6-bisphosphate; Tyramine; Dimethylamine; Trimethylamine; Sulfoacetaldehyde; 2-Phospho-D-glycerate; Methanofuran; Coenzyme F420; Formylmethanofuran; O-Phospho-L-serine; S-Formylglutathione; N-Methyl-L-glutamate; Reduced coenzyme F420; Trimethylamine N-oxide; 5,6,7,8-Tetrahydromethanopterin; 5-Formyl-5,6,7,8-tetrahydromethanopterin; Methane; 3-Phosphonooxypyruvate; Coenzyme M; 2-(Methylthio)ethanesulfonate; 5,10-Methenyltetrahydromethanopterin; L-Malyl-CoA; 5,10-Methylenetetrahydromethanopterin; 5-Methyl-5,6,7,8-tetrahydromethanopterin; Coenzyme B; 5-Amino-6-(1-D-ribitylamino)uracil; Coenzyme M 7-mercaptoheptanoylthreonine-phosphate heterodisulfide; 3-Sulfopyruvate; D-arabino-Hex-3-ulose 6-phosphate; (2R)-O-Phospho-3-sulfolactate; (2R)-3-Sulfolactate; S-(Hydroxymethyl)glutathione; (R)-(Homo)2-citrate; 2-Oxopimelate; 2-Oxosuberate; 7-Oxoheptanoic acid; 7-Mercaptoheptanoic acid; 7-Mercaptoheptanoylthreonine; (-)-threo-Iso(homo)2-citrate; (R)-(Homo)3-citrate; (-)-threo-Iso(homo)3-citrate; 5-Methyl-H4SPT; Tetrahydrosarcinapterin; Coenzyme F420-3; Coenzyme F420-1; Coenzyme F420-0; 7,8-Didemethyl-8-hydroxy-5-deazariboflavin; (2S)-Lactyl-2-diphospho-5'-guanosine; (2S)-2-Phospholactate; cis-(Homo)2-aconitate; cis-(Homo)3-aconitate; gamma-Glutamyltyramine; (5-Formylfuran-3-yl)methyl phosphate; [5-(Aminomethyl)furan-3-yl]methyl phosphate; [5-(Aminomethyl)furan-3-yl]methyl diphosphate; (4-{4-[2-(gamma-L-Glutamylamino)ethyl]phenoxymethyl}furan-2-yl)methanamine; 5-Amino-5-(4-hydroxybenzyl)-6-(D-ribitylimino)-5,6-dihydrouracil; Dehydro coenzyme F420-0; Enolpyruvoyl-2-diphospho-5'-guanosine

This pathway is Methane metabolism - Chitinophaga sp. MD30.
KEGG pathway chim00680
Class: Metabolism > Energy metabolism

Methane is metabolized principally by methanotrophs and methanogens in the global carbon cycle. Methanotrophs consume methane as the only source of carbon, while methanogens produce methane as a metabolic byproduct. Methylotrophs, which are microorganisms that can obtain energy for growth by oxidizing one-carbon compounds, such as methanol and methane, are situated between methanotrophs and methanogens. Methanogens can obtain energy for growth by converting a limited number of substrates to methane under anaerobic conditions. Three types of methanogenic pathways are known: CO2 to methane, methanol to methane, and acetate to methane. Methanogens use 2-mercaptoethanesulfonate (CoM; coenzyme M) as the terminal methyl carrier in methanogenesis and have four enzymes for CoM biosynthesis. Coenzyme B-Coenzyme M heterodisulfide reductase (Hdr), requiring for the final reaction steps of methanogenic pathway, is divided into two types: cytoplasmic HdrABC in most methanogens and membrane-bound HdrED in Methanosarcina species. In methanotrophs and methyltrophs methane is oxidized to form formaldehyde, which is at the diverging point for further oxidation to CO2 for energy source and assimilation for biosynthesis. There are three pathways that convert formaldehyde to C2 or C3 compounds: serine pathway, ribulose monophosphate pathway, and xylulose monophosphate pathway. The first two pathways are found in prokaryotes and the third is found in yeast. As a special case of methylotrophs, various amines can be used as carbon sources in trimethylamine metabolism.

Related pathways
- Glycolysis / Gluconeogenesis; Pentose phosphate pathway; Glycine, serine and threonine metabolism; Lysine biosynthesis; Glyoxylate and dicarboxylate metabolism; Other carbon fixation pathways; Riboflavin metabolism; Folate biosynthesis; Nitrogen metabolism; Sulfur metabolism
